# Sulfur relay system - Arcobacter porcinus
KEGG pathway apoc04122
Organism: Arcobacter porcinus (Prokaryotes > Bacteria > Campylobacterota > Arcobacter)
The steps and any description are KEGG's general ones. This genome's genes are matched to them by orthology.
Class: Genetic Information Processing > Folding, sorting and degradation

Ubiquitin and ubiquitin-like proteins (Ubls) are signalling messengers that control many cellular functions, such as cell proliferation, apoptosis, and DNA repair. It is suggested that Ub-protein modification evolved from prokaryotic sulfurtransfer systems. Molybdenum cofactor (Moco) and thiamin are sulfur-containing cofactors whose biosynthesis includes a key sulfur transfer step that uses unique sulfur carrier proteins, MoaD and ThiS. Ubiquitin, MoaD, and ThiS are all structurally related proteins whose C-termini are activated through adenylation by homologous E1-like enzymes. s2T biosynthesis may share similar chemistry with Moco and thiamin synthesis. In Saccharomyces cerevisiae, Urm1 and Uba4 function as part of a ubl protein conjugation system, though they have sequence homology to bacterial sulfur-transfer enzymes and the ability to function in sulfur transfer.

Interactions and regulation (reference wiring, genes placed by orthology):
- Key: -> activation, -| inhibition, => induced expression, =| repressed expression, --- binding, -+- dissociation, ..> indirect effect, -/- lost interaction, ... state change.
- moaD --- thiFII/APORC_1390 [moeZR]
- moaD -> moaE
- APORC_1127 [iscS] -> thiFII/APORC_1390 [moeZR]

Genes:
- APORC_1127: NifS/IscS family cysteine desulfurase [K04487; EC 2.8.1.7]
- mnmA (APORC_0393): tRNA U34 2-thiouridylase [K00566; EC 2.8.1.13]
- moaE (APORC_0492): molybdopterin synthase, large subunit [K03635; EC 2.8.1.12]
- moaA (APORC_1760): molybdenum cofactor biosynthesis protein [K03639; EC 4.1.99.22]
- moaD (APORC_0491): molybdopterin synthase, small subunit [K03636]
- APORC_1390: FeThRed_B, RHOD domain-containing protein [K21147; EC 2.7.7.80, 2.7.7.-, 2.8.1.11, 2.8.1.-]
- thiFII (APORC_2069): ThiS adenylyltransferase (Rhodanese domain) [K21147; EC 2.7.7.80, 2.7.7.-, 2.8.1.11, 2.8.1.-]
- moaC (APORC_0075): molybdenum cofactor biosynthesis protein [K03637; EC 4.6.1.17]
